Organism: Tuber melanosporum Mel28. Proteins placed by automatic annotation (unreviewed entries).

Sub-pathway: sulfite from sulfate
Step 1 of 3: sulfate adenylyltransferase (EC 2.7.7.4); adenylyl-sulfate kinase (EC 2.7.1.25). Genes: MET3 (GSTUM_00002747001, D5G7Z9)
  sulfate + ATP + H(+) = adenosine 5'-phosphosulfate + diphosphate [RHEA:18133]
  adenosine 5'-phosphosulfate + ATP = 3'-phosphoadenylyl sulfate + ADP + H(+) [RHEA:24152]
Step 2 of 3: adenylyl-sulfate kinase (EC 2.7.1.25). Genes: GSTUM_00003745001 (D5GAQ8)
  adenosine 5'-phosphosulfate + ATP = 3'-phosphoadenylyl sulfate + ADP + H(+) [RHEA:24152]

Pathway: hydrogen sulfide biosynthesis (sulfur metabolism) in Tuber melanosporum Mel28.
